# Protein modification > glycosylation

Organism: Chlamydomonas reinhardtii
Source: MapMan bin assignment (PLAZA 5.0)

Protein modification > glycosylation > N-linked glycosylation (25):
CHLRE_01g041300v5, CHLRE_01g058521v5, CHLRE_02g095147v5, CHLRE_02g108400v5, CHLRE_03g150950v5, CHLRE_03g190500v5, CHLRE_06g277700v5, CHLRE_07g330100v5, CHLRE_08g368450v5, CHLRE_09g387245v5, CHLRE_09g392245v5, CHLRE_11g467726v5, CHLRE_11g467779v5, CHLRE_12g516550v5, CHLRE_12g523300v5, CHLRE_13g579734v5, CHLRE_13g585850v5, CHLRE_14g614100v5, CHLRE_16g652850v5, CHLRE_16g663100v5, CHLRE_16g667701v5, CHLRE_16g669950v5, CHLRE_16g675602v5, CHLRE_17g720950v5, CHLRE_17g738250v5

Protein modification > glycosylation > O-linked glycosylation (11):
CHLRE_01g032600v5, CHLRE_02g111000v5, CHLRE_06g288500v5, CHLRE_07g332500v5, CHLRE_09g389763v5, CHLRE_11g480851v5, CHLRE_12g531450v5, CHLRE_12g552851v5, CHLRE_13g568200v5, CHLRE_14g629000v5, CHLRE_16g690000v5

Identifier: 18.1
Parent bin: Protein modification
Child terms with annotated genes: Protein modification > glycosylation > N-linked glycosylation (25); Protein modification > glycosylation > O-linked glycosylation (11)
